L-proline biosynthesis in Alkalibacter saccharofermentans DSM 14828

Class: Amino-acid biosynthesis. Proteins placed by automatic annotation (unreviewed entries).

Sub-pathway: L-glutamate 5-semialdehyde from L-glutamate
Step 1 of 2: glutamate 5-kinase (EC 2.7.2.11). Genes: proB (SAMN02746064_01532, A0A1M4XLU2)
  L-glutamate + ATP = L-glutamyl 5-phosphate + ADP [RHEA:14877]
Step 2 of 2: glutamate-5-semialdehyde dehydrogenase (EC 1.2.1.41). Genes: proA (SAMN02746064_01095, A0A1M4VXK2)
  L-glutamate 5-semialdehyde + phosphate + NADP(+) = L-glutamyl 5-phosphate + NADPH + H(+) [RHEA:19541]

Sub-pathway: L-proline from L-glutamate 5-semialdehyde
Step 1 of 1: pyrroline-5-carboxylate reductase (EC 1.5.1.2). Genes: proC (SAMN02746064_01901, A0A1M4YZ11)
  L-proline + NAD(+) = (S)-1-pyrroline-5-carboxylate + NADH + 2 H(+) [RHEA:14105]
  L-proline + NADP(+) = (S)-1-pyrroline-5-carboxylate + NADPH + 2 H(+) [RHEA:14109]

Not placed at a step:
Other members. Genes: SAMN02746064_00120 (A0A1M4S6V7)
